Organism: Glutamicibacter arilaitensis Re117, genome GCF_000197735.1 (Actinomycetota); 4 of 4 orthologous groups of one pathway present.

- SerA, Phosphoglycerate dehydrogenase (COG0111; EC 1.1.1.95): AARI_RS02565 (WP_013347814.1, 323 aa), AARI_RS03770 (WP_041649326.1, 301 aa), AARI_RS07455 (WP_013348713.1, 310 aa), AARI_RS07705 (WP_013348756.1, 531 aa)
- SerC, Phosphoserine aminotransferase (COG1932; EC 2.6.1.52): AARI_RS03320 (WP_013347939.1, 373 aa)
- SerB, Phosphoserine phosphatase (COG0560; EC 3.1.3.3): AARI_RS08780 (WP_013348946.1, 306 aa), AARI_RS13320 (WP_013349803.1, 268 aa)
- GlyA, Glycine/serine hydroxymethyltransferase (COG0112; EC 2.1.2.1): AARI_RS14075 (WP_013349948.1, 440 aa), AARI_RS14585 (WP_013350046.1, 438 aa)

Pathway or system: Serine biosynthesis.
